A KEGG organism pathway
Organism: Stutzerimonas balearica (Prokaryotes > Bacteria > other Gammaproteobacteria > Stutzerimonas)
Projected from a reference pathway through KEGG orthologs, so not all of it need apply to this organism.

[Reactions]
Ethylbenzene => Styrene. Ethylbenzene <=> Styrene + 2 H+ (R05424, EC 1.14.12.12). Catalysed by naphthalene 1,2-dioxygenase ferredoxin component: CL52_14605; naphthalene 1,2-dioxygenase subunit alpha: CL52_14610; naphthalene 1,2-dioxygenase subunit beta: CL52_14615; naphthalene 1,2-dioxygenase ferredoxin reductase component: CL52_14600.
Ethylbenzene => (S)-1-Phenylethanol. Ethylbenzene + Oxygen + NADH + H+ <=> (S)-1-Phenylethanol + NAD+ + H2O (R05425, EC 1.14.12.12). Catalysed by naphthalene 1,2-dioxygenase ferredoxin component: CL52_14605; naphthalene 1,2-dioxygenase subunit alpha: CL52_14610; naphthalene 1,2-dioxygenase subunit beta: CL52_14615; naphthalene 1,2-dioxygenase ferredoxin reductase component: CL52_14600.
Acetophenone => 2-Hydroxyacetophenone. 2 Acetophenone + Oxygen <=> 2 2-Hydroxyacetophenone (R05427, EC 1.14.12.12). Catalysed by naphthalene 1,2-dioxygenase ferredoxin component: CL52_14605; naphthalene 1,2-dioxygenase subunit alpha: CL52_14610; naphthalene 1,2-dioxygenase subunit beta: CL52_14615; naphthalene 1,2-dioxygenase ferredoxin reductase component: CL52_14600.
Benzoylacetyl-CoA => Acetyl-CoA + Benzoyl-CoA. Benzoylacetyl-CoA + CoA <=> Benzoyl-CoA + Acetyl-CoA (R05506, EC 2.3.1.16). Catalysed by acetyl-CoA acyltransferase: fadA (CL52_12025), CL52_10865.
(S)-1-Phenylethanol => Acetophenone. (S)-1-Phenylethanol + Oxygen + NADH + H+ <=> Acetophenone + NAD+ + 2 H2O (R05426, EC 1.14.12.12). Catalysed by naphthalene 1,2-dioxygenase ferredoxin component: CL52_14605; naphthalene 1,2-dioxygenase subunit alpha: CL52_14610; naphthalene 1,2-dioxygenase subunit beta: CL52_14615; naphthalene 1,2-dioxygenase ferredoxin reductase component: CL52_14600.

[Compounds on the reference map, across all species]
Acetyl-CoA; Propanoate; Benzoyl-CoA; 2-Hydroxy-2,4-pentadienoate; cis-1,2-Dihydro-3-ethylcatechol; 3-Ethylcatechol; Styrene; Ethylbenzene; Acetophenone; 3-Oxo-3-phenylpropanoate; Benzoylacetyl-CoA; 2-Hydroxy-6-oxo-octa-2,4-dienoate; 2-Hydroxyacetophenone; (S)-1-Phenylethanol

This pathway is Ethylbenzene degradation - Stutzerimonas balearica.
KEGG pathway pbm00642
Class: Metabolism > Xenobiotics biodegradation and metabolism

[Related pathways]
Benzoate degradation; Pyruvate metabolism; Propanoate metabolism; Styrene degradation
